Malonyl-CoA biosynthesis in Maritalea mobilis

Class: Lipid metabolism. Proteins placed by automatic annotation (unreviewed entries).

Sub-pathway: malonyl-CoA from acetyl-CoA
Step 1 of 1: biotin carboxylase (EC 6.3.4.14). Genes: ATL17_0433 (A0A4R6VUN2)
  N(6)-biotinyl-L-lysyl-[protein] + hydrogencarbonate + ATP = N(6)-carboxybiotinyl-L-lysyl-[protein] + ADP + phosphate + H(+) [RHEA:13501]
Step 1 of 1: acetyl-CoA carboxytransferase (EC 2.1.3.15). Genes: accA (ATL17_2600, A0A4R6VG33), accD (ATL17_3213, A0A4R6VKG0)
  N(6)-carboxybiotinyl-L-lysyl-[protein] + acetyl-CoA = N(6)-biotinyl-L-lysyl-[protein] + malonyl-CoA [RHEA:54728]
